EMBL GEMs Taylorella asinigenitalis MCE3: Transport, Outer Membrane Porin
Organism: Taylorella asinigenitalis MCE3
61 reactions and 2 genes.
The model file names no subsystems; reactions are grouped by the subsystem or pathway that their identifiers have in BiGG, VMH, KEGG or MetaCyc, so a group may be only a fragment of its pathway.

- Acetate [extracellular space] <=> Acetate [periplasm]. Acetate transport via diffusion (extracellular to periplasm), encoded by WP_014111996.1.
- Adenine [extracellular space] <=> Adenine [periplasm]. Adenine transport via diffusion (extracellular to periplasm), no gene assigned.
- N-Acetyl-D-glucosamine(anhydrous)N-Acetylmuramic acid [extracellular space] <=> N-Acetyl-D-glucosamine(anhydrous)N-Acetylmuramic acid [periplasm]. GlcNAc-anhMurNAc transport via diffusion (extracellular to periplasm), no gene assigned.
- L-Arginine [extracellular space] <=> L-Arginine [periplasm]. L-arginine transport via diffusion (extracellular to periplasm), no gene assigned.
- L-Asparagine [extracellular space] <=> L-Asparagine [periplasm]. L-asparagine transport via diffusion (extracellular to periplasm), no gene assigned.
- Butyrate (n-C4:0) [extracellular space] <=> Butyrate (n-C4:0) [periplasm]. Butyrate transport via diffusion (extracellular to periplasm), encoded by WP_014111996.1.
- Calcium [extracellular space] <=> Calcium [periplasm]. Calcium (Ca+2) transport via diffusion (extracellular to periplasm) (EC 3.6.3.8), encoded by WP_014111996.1.
- Cys-Gly [extracellular space] <=> Cys-Gly [periplasm]. L-Cysteinylglycine transport via diffusion (extracellular to periplasm), no gene assigned.
- Citrate [extracellular space] <=> Citrate [periplasm]. Citrate transport via diffusion (extracellular to periplasm), no gene assigned.
- Chloride [extracellular space] <=> Chloride [periplasm]. Chloride (Cl-1) transport via diffusion (extracellular to periplasm), encoded by WP_014111996.1.
- CO2 [extracellular space] <=> CO2 [periplasm]. CO2 transport via diffusion (extracellular to periplasm), encoded by WP_014111996.1.
- Co2+ [extracellular space] <=> Co2+ [periplasm]. Cobalt (Co+2) transport via diffusion (extracellular to periplasm), encoded by WP_014111996.1.
- Cu2+ [extracellular space] <=> Cu2+ [periplasm]. Copper (Cu+2) transport via diffusion (extracellular to periplasm), encoded by WP_014111996.1.
- D Arabinose [extracellular space] <=> D Arabinose [periplasm]. D-arabinose transport via diffusion (extracellular to periplasm), no gene assigned.
- Ethanolamine [extracellular space] <=> Ethanolamine [periplasm]. Ethanolamine transport via diffusion (extracellular), no gene assigned.
- Ethanol [extracellular space] <=> Ethanol [periplasm]. Ethanol transport via diffusion (extracellular to periplasm), encoded by WP_014111996.1.
- Fe2+ [extracellular space] <=> Fe2+ [periplasm]. Iron (II) transport via diffusion (extracellular to periplasm), encoded by WP_014111996.1.
- Fe3+ [extracellular space] <=> Fe3+ [periplasm]. Iron (III) transport via diffusion (extracellular to periplasm), encoded by WP_014111996.1.
- Formate [extracellular space] <=> Formate [periplasm]. Formate transport via diffusion (extracellular to periplasm), encoded by WP_014111996.1.
- Fumarate [extracellular space] <=> Fumarate [periplasm]. Fumarate transport via diffusion (extracellular to periplasm), no gene assigned.
- Sn-Glycero-3-phosphocholine [extracellular space] <=> Sn-Glycero-3-phosphocholine [periplasm]. Glycero-3-phosphocholine transport via diffusion (extracellular to periplasm), no gene assigned.
- Sn-Glycero-3-phosphoethanolamine [extracellular space] <=> Sn-Glycero-3-phosphoethanolamine [periplasm]. Glycero-3-phosphoethanolamine transport via diffusion (extracellular to periplasm), no gene assigned.
- Sn-Glycero-3-phospho-1-inositol [extracellular space] <=> Sn-Glycero-3-phospho-1-inositol [periplasm]. Glycero-3-phospho-1-inositol transport via diffusion (extracellular to periplasm), no gene assigned.
- Glycerophosphoserine [extracellular space] <=> Glycerophosphoserine [periplasm]. Glycerophosphserine transport via diffusion (extracellular to periplasm), no gene assigned.
- D-Glucuronate 1-phosphate [extracellular space] <=> D-Glucuronate 1-phosphate [periplasm]. D-glucuronate 1-phosphate transport via diffusion (extracellular to periplasm), no gene assigned.
- D-Glucuronate [extracellular space] <=> D-Glucuronate [periplasm]. D-glucuronat transport via diffusion (extracellular to periplasm), encoded by WP_014111996.1.
- Glycerol 3-phosphate [extracellular space] <=> Glycerol 3-phosphate [periplasm]. Glycerol-3-phosphate transport via diffusion (extracellular to periplasm), no gene assigned.
- Glycerol [extracellular space] <=> Glycerol [periplasm]. Glycerol transport via diffusion (extracellular to periplasm), encoded by WP_014111996.1.
- Glycine [extracellular space] <=> Glycine [periplasm]. Glycine transport via diffusion (extracellular to periplasm), no gene assigned.
- Reduced glutathione [extracellular space] <=> Reduced glutathione [periplasm]. Glutathione transport via diffusion (extracellular to periplasm), no gene assigned.
- H2O [extracellular space] <=> H2O [periplasm]. H2O transport via diffusion (extracellular to periplasm), encoded by WP_014111274.1 or WP_014111996.1 (can also be spontaneous).
- H2 [extracellular space] <=> H2 [periplasm]. Hydrogen transport via diffusion (extracellular to periplasm), encoded by WP_014111996.1.
- L-Histidine [extracellular space] <=> L-Histidine [periplasm]. L-histidine transport via diffusion (extracellular to periplasm), no gene assigned.
- H+ [extracellular space] <=> H+ [periplasm]. Proton transport via diffusion (extracellular to periplasm), encoded by WP_014111996.1.
- Hypoxanthine [extracellular space] <=> Hypoxanthine [periplasm]. Hypoxanthine transport via diffusion (extracellular to periplasm), encoded by WP_014111996.1.
- L-Isoleucine [extracellular space] <=> L-Isoleucine [periplasm]. L-isoleucine transport via diffusion (extracellular to periplasm), encoded by WP_014111996.1.
- Myo-Inositol [extracellular space] <=> Myo-Inositol [periplasm]. Inositol transport via diffusion (extracellular to periplasm), no gene assigned.
- Potassium [extracellular space] <=> Potassium [periplasm]. Potassium transport via diffusion (extracellular to periplasm), encoded by WP_014111996.1.
- L-alanine-L-glutamate [extracellular space] <=> L-alanine-L-glutamate [periplasm]. L-alanyl-L-glutamate transport via diffusion (extracellular to periplasm), no gene assigned.
- L-Leucine [extracellular space] <=> L-Leucine [periplasm]. L-leucine transport via diffusion (extracellular to periplasm), encoded by WP_014111996.1.
- L-Lysine [extracellular space] <=> L-Lysine [periplasm]. L-lysine transport via diffusion (extracellular to periplasm), encoded by WP_014111996.1.
- Methanol [extracellular space] <=> Methanol [periplasm]. Methanol transport via diffusion (extracellular to periplasm), encoded by WP_014111996.1.
- L-Methionine [extracellular space] <=> L-Methionine [periplasm]. L-methionine transport via diffusion (extracellular to periplasm), no gene assigned.
- Magnesium [extracellular space] <=> Magnesium [periplasm]. Magnesium (Mg+2) transport via diffusion (extracellular to periplasm), encoded by WP_014111996.1.
- Mn2+ [extracellular space] <=> Mn2+ [periplasm]. Manganese (Mn+2) transport via diffusion (extracellular to periplasm), encoded by WP_014111996.1.
- Sodium [extracellular space] <=> Sodium [periplasm]. Sodium transport via diffusion (extracellular to periplasm), encoded by WP_014111996.1.
- Ammonium [extracellular space] <=> Ammonium [periplasm]. Ammonia transport via diffusion (extracellular to periplasm), encoded by WP_014111996.1 (can also be spontaneous).
- Nickel [extracellular space] <=> Nickel [periplasm]. Nickel transport via diffusion (extracellular to periplasm), encoded by WP_014111996.1.
- Nitrite [extracellular space] <=> Nitrite [periplasm]. Nitrite transport via diffusion (extracellular to periplasm), encoded by WP_014111996.1.
- Nitrate [extracellular space] <=> Nitrate [periplasm]. Nitrate transport via diffusion (extracellular to periplasm), encoded by WP_014111996.1.
- Ornithine [extracellular space] <=> Ornithine [periplasm]. Ornithine transport via diffusion (extracellular to periplasm), no gene assigned.
- Phosphate [extracellular space] <=> Phosphate [periplasm]. Phosphate transport via diffusion (extracellular to periplasm), encoded by WP_014111996.1.
- Propionate (n-C3:0) [extracellular space] <=> Propionate (n-C3:0) [periplasm]. Propionate transport via diffusion, encoded by WP_014111996.1.
- L-Prolinylglycine [extracellular space] <=> L-Prolinylglycine [periplasm]. L-Prolinylglycine transport via diffusion (extracellular to periplasm), no gene assigned.
- L-Proline [extracellular space] <=> L-Proline [periplasm]. L-proline transport via diffusion (extracellular to periplasm), no gene assigned.
- Pyruvate [extracellular space] <=> Pyruvate [periplasm]. Pyruvate transport via diffusion (extracellular to periplasm), encoded by WP_014111996.1.
- Sulfate [extracellular space] <=> Sulfate [periplasm]. Sulfate transport via diffusion (extracellular to periplasm), encoded by WP_014111996.1.
- L-Threonine [extracellular space] <=> L-Threonine [periplasm]. L-threonine transport via diffusion (extracellular to periplasm), no gene assigned.
- Uracil [extracellular space] <=> Uracil [periplasm]. Uracil transport via diffusion (extracellular to periplasm), no gene assigned.
- L-Valine [extracellular space] <=> L-Valine [periplasm]. L-valine transport via diffusion (extracellular to periplasm), encoded by WP_014111996.1.
- Zinc [extracellular space] <=> Zinc [periplasm]. Zinc (Zn+2) transport via diffusion (extracellular to periplasm), encoded by WP_014111996.1.